Organism: Trochodendron aralioides
Source: MapMan bin assignment (PLAZA 5.0)

Genes assigned to this bin (3):
- TAR362G1299
- TAR365G0771
- TAR633G0971

MapMan bin: RNA processing > pre-mRNA splicing > U1/U2/U4/U5-associated Sm accessory ribonucleoprotein complex > component Sm-D2
Identifier: 16.2.2.3
Parent bin: RNA processing > pre-mRNA splicing > U1/U2/U4/U5-associated Sm accessory ribonucleoprotein complex
